Starch biosynthesis in Durio zibethinus

Class: Glycan biosynthesis. Proteins placed by automatic annotation (unreviewed entries).

Member: glucose-1-phosphate adenylyltransferase (EC 2.7.7.27). Genes: LOC111281950 (A0A6P5XAU6), LOC111305519 (A0A6P6A1M5), LOC111307933 (A0A6P6AAV7), LOC111308851 (A0A6P6AEF2), LOC111308879 (A0A6P6AES9), LOC111314007 (A0A6P6B0M3), LOC111314484 (A0A6P6B358), LOC111314803 (A0A6P6B4T6)
  alpha-D-glucose 1-phosphate + ATP + H(+) = ADP-alpha-D-glucose + diphosphate [RHEA:12120]
Member: starch synthase (EC 2.4.1.21). Genes: LOC111274881 (A0A6P5WHL8), LOC111275198 (A0A6P5WK36), LOC111278510 (A0A6P5WXM9), LOC111291363 (A0A6P5YEK2), LOC111291680 (A0A6P5YFL0), LOC111292317 (A0A6P5YIP5), LOC111297010 (A0A6P5Z3D8), LOC111298049 (A0A6P5Z7J1), LOC111300562 (A0A6P5ZHG5), LOC111309123 (A0A6P6AFU7)
  [(1->4)-alpha-D-glucosyl](n) + ADP-alpha-D-glucose = [(1->4)-alpha-D-glucosyl](n+1) + ADP + H(+) [RHEA:18189]
Other members. Genes: LOC111275656 (A0A6P5WLK7), LOC111287497 (A0A6P5Y047), LOC111293690 (A0A6P5YP89), LOC111297990 (A0A6P5Z6I3), LOC111305992 (A0A6P6A3P8), LOC111308105 (A0A6P6ABF2), LOC111311749 (A0A6P6AQI4), LOC111312905 (A0A6P6AWU5), LOC111316306 (A0A6P6BAB8)
